L-histidine biosynthesis in Tepidibacter formicigenes DSM 15518

Class: Amino-acid biosynthesis. Proteins placed by automatic annotation (unreviewed entries).

Sub-pathway: L-histidine from 5-phospho-alpha-D-ribose 1-diphosphate
Step 7 of 9: histidinol-phosphate transaminase (EC 2.6.1.9). Genes: hisC (SAMN02744037_00195, A0A1M6JSC1)
  L-histidinol phosphate + 2-oxoglutarate = 3-(imidazol-4-yl)-2-oxopropyl phosphate + L-glutamate [RHEA:23744]
